# Cell division > cell cycle organisation > cell cycle control > CYCLIN-dependent protein kinase complex > catalytic component CDKF

Organism: Marchantia polymorpha
Source: MapMan bin assignment (MapMan store resource 538)

Genes assigned to this bin (1):
- mapoly0029s0026

Identifier: 13.2.1.2.6
Parent bin: Cell division > cell cycle organisation > cell cycle control > CYCLIN-dependent protein kinase complex
